A KEGG organism pathway
Organism: Agrococcus sp. SGAir0287 (Prokaryotes > Bacteria > Actinomycetota > Agrococcus)
Projected from a reference pathway through KEGG orthologs, so not all of it need apply to this organism.

[Reactions]
- L-Glutamate => L-Glutamyl 5-phosphate. ATP + L-Glutamate <=> ADP + L-Glutamyl 5-phosphate (R00239, EC 2.7.2.11). Catalysed by glutamate 5-kinase: proB (C1N71_06255).
- L-Glutamyl 5-phosphate => L-Glutamate 5-semialdehyde. L-Glutamate 5-semialdehyde + Orthophosphate + NADP+ <=> L-Glutamyl 5-phosphate + NADPH + H+ (R03313, EC 1.2.1.41). Catalysed by glutamate-5-semialdehyde dehydrogenase: C1N71_06265.

This pathway is Carbapenem biosynthesis - Agrococcus sp. SGAir0287.
KEGG pathway agg00332
Class: Metabolism > Biosynthesis of other secondary metabolites
